phaeogem Ectocarpus subulatus: L-alanine degradation II (to D-lactate)
Organism: Ectocarpus subulatus
3 reactions and 11 genes.

reaction | equation | compartment | EC | gene rule | PMID
DLACTDEHYDROGNAD-RXN: (R)-Lactate:NAD+ oxidoreductase | (R)-lactate + NAD+ ⇌ pyruvate + NADH + H+ | cytosol | - | EsuBft1385_4 | -
ALANINE-AMINOTRANSFERASE-RXN: L-Alanine:2-oxoglutarate aminotransferase | 2-oxoglutarate + L-alanine ⇌ L-glutamate + pyruvate | cytosol | - | (EsuBft40_10) or (EsuBft169_26) or (EsuBft5742_2) or (EsuBft411_3) or (EsuBft411_2) or (EsuBft411_4) or (EsuBft411_5) | -
GLUTAMATE-DEHYDROGENASE-RXN: glutamate dehydrogenase (NAD+) | H2O + L-glutamate + NAD+ ⇌ 2-oxoglutarate + ammonium + NADH + H+ | cytosol | - | (EsuBft94_16) or (EsuBft94_17) or (EsuBft45_15) | -

Genes: EsuBft40_10, EsuBft169_26, EsuBft5742_2, EsuBft411_3, EsuBft411_2, EsuBft411_4, EsuBft411_5, EsuBft1385_4, EsuBft94_16, EsuBft94_17, EsuBft45_15